CDP-diacylglycerol biosynthesis in Amycolatopsis methanolica 239

Class: Phospholipid metabolism. Proteins placed by automatic annotation (unreviewed entries).

Sub-pathway: CDP-diacylglycerol from sn-glycerol 3-phosphate
Step 3 of 3: phosphatidate cytidylyltransferase (EC 2.7.7.41). Genes: cdsA (AMETH_1644, A0A076MS01)
  a 1,2-diacyl-sn-glycero-3-phosphate + CTP + H(+) = a CDP-1,2-diacyl-sn-glycerol + diphosphate [RHEA:16229]
